Phenylpropanoid biosynthesis in Cryptococcus neoformans
Subsystem of Cryptococcus neoformans var. grubii H99 (sysyboom/iCNG99), a genome-scale metabolic model of Cryptococcus neoformans. It holds 28 reactions and 7 genes.

- Coniferyl alcohol => Guaiacyl lignin in the cytoplasm. Donor:hydrogen-peroxide oxidoreductase (EC 1.11.1.7, 1.11.1.21), encoded by CNAG_06917.
- CoA + ATP + 4-Coumarate => p-Coumaroyl-CoA + H+ + Diphosphate + AMP in the peroxisome. 4-Coumarate:CoA ligase (AMP-forming) (EC 6.2.1.12), encoded by CNAG_06433.
- CoA + Caffeate + ATP => H+ + Diphosphate + Caffeoyl-CoA + AMP in the peroxisome. Caffeate:CoA ligase (AMP-forming); (EC 6.2.1.12), encoded by CNAG_06433.
- Ferulate + CoA + ATP => H+ + Feruloyl-CoA + Diphosphate + AMP in the peroxisome. Ferulate:CoA ligase (AMP-forming) (EC 6.2.1.12), encoded by CNAG_06433.
- Sinapate + CoA + ATP => Sinapoyl-CoA + H+ + Diphosphate + AMP in the peroxisome. Sinapate:CoA ligase (AMP-forming) (EC 6.2.1.12), encoded by CNAG_06433.
- trans-Cinnamate + CoA + ATP => H+ + Diphosphate + Cinnamoyl-CoA + AMP in the peroxisome. trans-Cinnamate:CoA ligase (AMP-forming) (EC 6.2.1.12), encoded by CNAG_06433.
- CoA + ATP + 5-Hydroxyferulic acid => H+ + Diphosphate + AMP + 5-Hydroxyferuloyl-CoA in the peroxisome. 4-coumarate:CoA ligase (AMP-forming) (EC 6.2.1.12), encoded by CNAG_06433.
- Sinapoyl aldehyde + NAD+ + H2O => Sinapate + NADH + 2 H+ in the cytoplasm. sinapoyl aldehyde:NAD oxidoreductase (EC 1.2.1.68), encoded by CNAG_05113 or CNAG_01078 or CNAG_06628.
- Sinapoyl aldehyde + NADP+ + H2O => Sinapate + NADPH + 2 H+ in the cytoplasm. sinapoyl aldehyde:NADP oxidoreductase (EC 1.2.1.68), encoded by CNAG_05113 or CNAG_01078 or CNAG_06628.
- NAD+ + H2O + Coniferyl aldehyde => NADH + 2 H+ + Ferulate in the mitochondria. Coniferyl aldehyde:NAD oxidoreductase (EC 1.2.1.68), encoded by CNAG_05113 or CNAG_01078 or CNAG_06628.
- NADP+ + H2O + Coniferyl aldehyde => NADPH + 2 H+ + Ferulate in the mitochondria. Coniferyl aldehyde:NADP oxidoreductase (EC 1.2.1.68), encoded by CNAG_05113 or CNAG_01078 or CNAG_06628.
- Sinapoyl aldehyde + NAD+ + H2O => Sinapate + NADH + 2 H+ in the mitochondria. sinapoyl aldehyde:NAD oxidoreductase (EC 1.2.1.68), encoded by CNAG_05113 or CNAG_01078 or CNAG_06628.
- Sinapoyl aldehyde + NADP+ + H2O => Sinapate + NADPH + 2 H+ in the mitochondria. sinapoyl aldehyde:NADP oxidoreductase (EC 1.2.1.68), encoded by CNAG_05113 or CNAG_01078 or CNAG_06628.
- NADP+ + Coniferyl alcohol <=> NADPH + H+ + Coniferyl aldehyde in the cytoplasm. coniferyl alcohol:NADP+ oxidoreductase (EC 1.1.1.194, 1.1.1.195), encoded by CNAG_02903 or CNAG_01955.
- NAD+ + H2O + Coniferyl aldehyde => NADH + 2 H+ + Ferulate in the cytoplasm. Coniferyl aldehyde:NAD oxidoreductase (EC 1.2.1.68), encoded by CNAG_05113 or CNAG_01078 or CNAG_06628.
- NADP+ + H2O + Coniferyl aldehyde => NADPH + 2 H+ + Ferulate in the cytoplasm. Coniferyl aldehyde:NADP oxidoreductase (EC 1.2.1.68), encoded by CNAG_05113 or CNAG_01078 or CNAG_06628.
- Sinapoyl aldehyde + NADPH + H+ => Sinapyl alcohol + NADP+ in the cytoplasm. Sinapyl alcohol:NADP+ oxidoreductase (EC 1.1.1.195), encoded by CNAG_02903 or CNAG_01955.
- Sinapyl alcohol => Syringyl lignin in the cytoplasm. Donor:hydrogen-peroxide oxidoreductase (EC 1.11.1.7, 1.11.1.21), encoded by CNAG_06917.
- NADPH + H+ + 5-Hydroxyconiferaldehyde => NADP+ + 5-Hydroxyconiferyl alcohol in the cytoplasm. cinnamyl-alcohol:NADP+ oxidoreductase (EC 1.1.1.195), encoded by CNAG_02903 or CNAG_01955.
- 5-Hydroxyconiferyl alcohol => 5-Hydroxy-guaiacyl lignin in the cytoplasm. donor:hydrogen-peroxide oxidoreductase (EC 1.11.1.7, 1.11.1.21), encoded by CNAG_06917.
- NADPH + H+ + Caffeic aldehyde => NADP+ + Caffeyl alcohol in the cytoplasm. cinnamyl-alcohol:NADP+ oxidoreductase (EC 1.1.1.195), encoded by CNAG_02903 or CNAG_01955.
- NADPH + H+ + 4-Hydroxycinnamyl aldehyde => NADP+ + 4-Coumaryl alcohol in the cytoplasm. 4-coumaryl alcohol:NADP+ oxidoreductase (EC 1.1.1.195), encoded by CNAG_02903 or CNAG_01955.
- 4-Coumaryl alcohol => p-Hydroxyphenyl lignin in the cytoplasm. Donor:hydrogen-peroxide oxidoreductase (EC 1.11.1.7, 1.11.1.21), encoded by CNAG_06917.
- NADP+ + Coniferyl alcohol <=> NADPH + H+ + Coniferyl aldehyde in the peroxisome. coniferyl alcohol:NADP+ oxidoreductase (EC 1.1.1.194, 1.1.1.195), encoded by CNAG_02903 or CNAG_01955.
- Sinapoyl aldehyde + NADPH + H+ => Sinapyl alcohol + NADP+ in the peroxisome. Sinapyl alcohol:NADP+ oxidoreductase (EC 1.1.1.195), encoded by CNAG_02903 or CNAG_01955.
- NADPH + H+ + 5-Hydroxyconiferaldehyde => NADP+ + 5-Hydroxyconiferyl alcohol in the peroxisome. cinnamyl-alcohol:NADP+ oxidoreductase (EC 1.1.1.195), encoded by CNAG_02903 or CNAG_01955.
- NADPH + H+ + Caffeic aldehyde => NADP+ + Caffeyl alcohol in the peroxisome. cinnamyl-alcohol:NADP+ oxidoreductase (EC 1.1.1.195), encoded by CNAG_02903 or CNAG_01955.
- NADPH + H+ + 4-Hydroxycinnamyl aldehyde => NADP+ + 4-Coumaryl alcohol in the peroxisome. 4-coumaryl alcohol:NADP+ oxidoreductase (EC 1.1.1.195), encoded by CNAG_02903 or CNAG_01955.

Genes: CNAG_06917, CNAG_06433, CNAG_05113, CNAG_01078, CNAG_06628, CNAG_02903, CNAG_01955